# Toluene degradation - Saccharolobus caldissimus
KEGG pathway scas00623
Organism: Saccharolobus caldissimus (Prokaryotes > Archaea > Thermoproteota > Saccharolobus)
Derived from the reference map by orthology, which does not show that the pathway is active here.
Only part of this genome's gene assignments is listed here.
Class: Metabolism > Xenobiotics biodegradation and metabolism

Reactions
3-Chloro-2-methyldienelactone => 3-Chloro-2-methylmaleylacetate. 3-Chloro-2-methyldienelactone + H2O <=> 3-Chloro-2-methylmaleylacetate (R09220, EC 3.1.1.45). Catalysed by carboxymethylenebutenolidase: SACC_12990.
2-Chloro-5-methyl-cis-dienelactone => 2-Chloro-5-methylmaleylacetate. 2-Chloro-5-methyl-cis-dienelactone + H2O <=> 2-Chloro-5-methylmaleylacetate (R09222, EC 3.1.1.45). Catalysed by carboxymethylenebutenolidase: SACC_12990.
2-Chloro-5-methylmaleylacetate => 5-Methylmaleylacetate. 2-Chloro-5-methylmaleylacetate + NADH + H+ <=> 5-Methylmaleylacetate + NAD+ + Hydrochloric acid (R09223, EC 1.3.1.32). Catalysed by maleylacetate reductase: SACC_17850.
5-Methylmaleylacetate => 2-Methyl-3-oxoadipate. 5-Methylmaleylacetate + NADH + H+ <=> 2-Methyl-3-oxoadipate + NAD+ (R09224, EC 1.3.1.32). Catalysed by maleylacetate reductase: SACC_17850.
